Motor proteins - Apis laboriosa (Himalayan honeybee)
KEGG pathway alab04814
Organism: Apis laboriosa (Himalayan honeybee) (Eukaryotes > Animals > Insects > Hymenoptera)
Derived from the reference map by orthology, which does not show that the pathway is active here.
Class: Cellular Processes > Cell motility

Genes
Dhc64C (122720783): dynein heavy chain, cytoplasmic isoform X1 [K10413]
122715437: cytoplasmic dynein 2 heavy chain 1 [K10414]
sw (122713135): cytoplasmic dynein 1 intermediate chain isoform X1 [K10415]
Dlic (122710768): cytoplasmic dynein 1 light intermediate chain 2 isoform X1 [K10416]
122712371: cytoplasmic dynein 2 light intermediate chain 1 isoform X1 [K10417]
122717237: dynein light chain 2, cytoplasmic [K10418]
robl (122712450): dynein light chain roadblock-type 2 isoform X1 [K10419]
Dlc90F (122713116): dynein light chain Tctex-type 1 [K10420]
122711281: dynein light chain Tctex-type 5-like [K25419]
Dhc16F (122710636): dynein axonemal heavy chain 6 [K10408]
122717291: LOW QUALITY PROTEIN: dynein beta chain, ciliary-like [K10408]
Dhc36C (122717829): LOW QUALITY PROTEIN: dynein axonemal heavy chain 7 [K10408]
Dhc62B (122717898): dynein axonemal heavy chain 7 [K10408]
122718732: dynein axonemal heavy chain 7-like isoform X1 [K10408]
122718871: dynein axonemal heavy chain 1-like [K10408]
Dhc93AB (122712954): dynein beta chain, ciliary [K10408]
Dhc98D (122713420): LOW QUALITY PROTEIN: dynein axonemal heavy chain 10-like [K10408]
kl-2 (122713934): dynein axonemal heavy chain 2 [K10408]
kl-3 (122713943): dynein axonemal heavy chain 8 [K10408]
Dnah3 (122714591): dynein axonemal heavy chain 3-like [K10408]
Dhc1 (122721149): dynein axonemal heavy chain 5 isoform X1 [K10408]
122714917: dynein axonemal heavy chain 7-like [K10408]
122720838: dynein intermediate chain 2, ciliary [K10409]
122715542: dynein intermediate chain 3, ciliary-like isoform X1 [K11143]
122715547: LOW QUALITY PROTEIN: dynein axonemal intermediate chain 2-like [K11143]
122714277: dynein axonemal intermediate chain 2-like isoform X1 [K11143]
122714628: dynein axonemal intermediate chain 3-like isoform X1 [K24722]
122712721: dynein axonemal intermediate chain 4-like [K24723]
Dnali1 (122710843): 33 kDa inner dynein arm light chain, axonemal [K10410]
122716680: dynein axonemal light chain 1-like [K10411]
122710906: dynein axonemal light chain 1-like [K10411]
122720243: dynein axonemal light chain 4-like [K10412]
122715042: dynein axonemal light chain 4-like [K10412]
DCTN1-p150 (122712956): dynactin subunit 1 isoform X1 [K04648]
DCTN2-p50 (122712302): dynactin subunit 2 [K10424]
122716222: uncharacterized protein LOC122716222 [K10425]
DCTN4-p62 (122712494): dynactin subunit 4 [K10426]
DCTN5-p25 (122718138): dynactin subunit 5 [K10427]
DCTN6-p27 (122720646): dynactin subunit 6 [K10428]
Arp1 (122713942): actin-related protein 1 [K16575]
Arp10 (122717928): actin-related protein 10 isoform X1 [K16576]
cpa (122714649): F-actin-capping protein subunit alpha [K10364]
cpb (122720226): F-actin-capping protein subunit beta [K10365]
122719567: bicaudal D-related protein homolog isoform X1 [K16756]
hook (122718433): protein Hook homolog 3 [K16536]
122715665: tubulin alpha-1 chain-like [K07374]
122710875: tubulin alpha-1C chain-like [K07374]
122718912: tubulin alpha-1 chain-like [K07374]
122713001: tubulin alpha-1 chain-like [K07374]
122713030: tubulin alpha chain-like [K07374]
122713046: tubulin alpha chain-like [K07374]
122721034: tubulin alpha-1 chain [K07374]
122711050: tubulin beta chain-like [K07375]
122719766: tubulin beta chain-like [K07375]
122719767: tubulin beta-1 chain [K07375]
122719768: tubulin beta-1 chain-like [K07375]
122719770: tubulin beta chain [K07375]
122721086: tubulin gamma-2 chain [K10389]
122716637: tubulin delta chain-like [K10390]
122716043: tubulin epsilon chain-like isoform X1 [K10391]
Khc (122716279): kinesin heavy chain isoform X1 [K10396; EC 5.6.1.3]
Klc (122713386): kinesin light chain isoform X1 [K10407]
Klp64D (122711592): kinesin-like protein KIF3A [K10394]
Klp68D (122712176): kinesin-like protein KIF3B [K20196]
Kap3 (122717758): kinesin-associated protein 3 isoform X1 [K25388]
122710481: LOW QUALITY PROTEIN: osmotic avoidance abnormal protein 3-like [K20198]
unc-104 (122717869): kinesin-like protein unc-104 isoform X1 [K10392]
122715730: bromodomain-containing protein 4-like [K17914]
Khc-73 (122710888): kinesin-like protein KIF13B isoform X1 [K17914]
neb (122710458): kinesin-like protein KIF14 isoform X1 [K17915]
Klp98A (122715346): kinesin-like protein Klp98A [K17916]
122714910: transcriptional regulator ATRX-like isoform X1 [K17916]
Klp3A (122718685): chromosome-associated kinesin KIF4A isoform X1 [K10395]
Klp31E (122715312): kinesin-like protein KIF21A isoform X1 [K24185]
122713577: kinesin-like protein Klp61F [K10398]
122720674: kinesin-like protein Klp61F [K10398]
122718863: kinesin-like protein KIF20B [K10402]
122720418: kinesin-like protein KIF20B [K10402]
122710971: kinesin-like protein KIF23 isoform X1 [K17387]
122710996: kinesin-like protein KIF23 isoform X1 [K17387]
122711646: kinesin-like protein KIN-7I [K11498]
122711686: centromere-associated protein E-like [K11498]
122710793: LOW QUALITY PROTEIN: kinesin-like protein KIF18A [K10401]
122713403: kinesin-like protein KIF6 [K10397]
122720035: uncharacterized protein LOC122720035 [K10404]
Klp54D (122719126): kinesin-like protein KIF12 isoform X1 [K10399]
Klp10A (122714872): kinesin-like protein Klp10A isoform X1 [K10393]
122718029: protein claret segregational [K10405; EC 5.6.1.4]
Myo61F (122719124): unconventional myosin IC isoform X1 [K10356]
122719215: unconventional myosin-Ie-like [K10356]
Myo31DF (122714764): unconventional myosin ID [K10356]
122711254: myosin-IIIb-like [K08834; EC 2.7.11.1]
ninaC (122718374): neither inactivation nor afterpotential protein C isoform X1 [K08834; EC 2.7.11.1]
didum (122716203): unconventional myosin-Va isoform X1 [K10357]
jar (122714768): myosin heavy chain 95F isoform X1 [K10358]
ck (122715155): myosin-VIIa isoform X1 [K10359]
122719314: unconventional myosin-IXa-like isoform X1 [K10360]
Myo10A (122719425): unconventional myosin-XV isoform X1 [K10361]
Mhcl (122712553): unconventional myosin-XVIIIa isoform X1 [K10362]
Mhc (122716932): myosin heavy chain, muscle isoform X1 [K17751]
zip (122717331): myosin heavy chain, non-muscle isoform X1 [K10352]
Mlc-c (122717558): myosin-2 essential light chain isoform X1 [K12751]
sqh (122710611): myosin regulatory light chain sqh [K12757]
Arp1 (122716691): actin-5C [K05692]
TpnT (122715433): troponin T, skeletal muscle isoform X1 [K12046]
Tm1 (122714117): tropomyosin alpha-3 chain isoform X1 [K10373]
Tm2 (122716142): tropomyosin-1 [K10373]
122715409: tropomyosin-2-like [K10374]
